Lysine biosynthesis in Paludisphaera borealis PX4
Subsystem of EMBL GEMs Paludisphaera borealis PX4, a genome-scale metabolic model of Paludisphaera borealis PX4. It holds 3 reactions and 2 genes.
The model file names no subsystems; reactions are grouped by the subsystem or pathway that their identifiers have in BiGG, VMH, KEGG or MetaCyc, so a group may be only a fragment of its pathway.

1. L-2,3,4,5-tetrahydrodipicolinate N2-acetyltransferase (THPAT), EC 2.3.1.89
   Acetyl-CoA + H2O + 2,3,4,5-Tetrahydrodipicolinate → CoA + N-Acetyl-L-2-amino-6-oxopimelate  (cytosol)
   Genes: WP_099091955.1

2. E N-acetyl-L,L-diaminopimelate aminotransferase (ADAPAT), EC 2.6.1.-
   L-Glutamate + N-Acetyl-L-2-amino-6-oxopimelate ⇌ 2-Oxoglutarate + N6-Acetyl-LL-2,6-diaminoheptanedioate  (cytosol)
   Genes: WP_076349203.1

3. N-acetyl-L,L-diaminopimelate deacetylase (DAPDA), EC 3.5.1.47
   H2O + N6-Acetyl-LL-2,6-diaminoheptanedioate ⇌ LL-2,6-Diaminoheptanedioate + Acetate  (cytosol)

Genes: WP_076349203.1, WP_099091955.1